biotin biosynthesis from 8-amino-7-oxononanoate I

Organism: Trifolium pratense
Source: RedcloverCyc enzyme list, placed on PMN pathways by enzyme name (computationally predicted pathway/genome database)

Identifier: PWY0-1507
Synonyms: biotin biosynthesis from 7-keto-8-aminopelargonate
Pathway class: Biotin Biosynthesis
Linked pathways: (8S)-8-amino-7-oxononanoate -> 8-amino-7-oxononanoate biosynthesis I; (8S)-8-amino-7-oxononanoate -> 8-amino-7-oxononanoate biosynthesis I
Evidence in the reference record: experimental

Summary (from the reference record of this pathway):
General information: biotin is a water soluble, heterocyclic cofactor for a small number of enzymes that facilitate the transfer of CO2 during carboxylation, decarboxylation and transcarboxylation reactions involved in fatty acid and carbohydrate metabolism [PMID 11706201, 15012185]. The biotin-requiring enzymes identified so far (including acetyl-CoA carboxylase, CPLX-6021, propionyl-CoA carboxylase, and pyruvate carboxylase) play essential roles in cell metabolism [PMID 8676868]. Biotin may also have functions in metabolism other than its mere catalytic role as an enzyme cofactor. It has been shown that biotin also carries out non-catalytic functions in the expression of methylcrotonyl-CoA carboxylase in Arabidopsis biotin-auxotroph mutants, by modulating and regulating gene expression [PMID 12644697]. Biotin biosynthesis is found in plants, bacteria (see BIOTIN-SYNTHESIS-PWY) and certain fungi. Although animals and most fungi cannot synthesize their own biotin, a daily intake is required for normal growth and development [PMID 11322938]. The biotin biosynthetic pathway has been explored in detail in bacteria (BIOTIN-SYNTHESIS-PWY). The ongoing success in sequencing whole genomes from other organisms has provided evidence that the general steps in bacterial biotin synthesis are conserved in plants [PMID 11322938]. About this pathway: The biotin pathway has been investigated using biotin-auxotroph mutants of bacteria and Arabidopsis thaliana. In Arabidopsis it could be shown that two enzymes correspond to certain mutations bio1 which has been shown to encode the biotin biosynthetic enzyme 7, 8-diaminopelargonic acid aminotransferase [PMID 8676868] and bio2 which encodes for the biotin synthase [PMID 8680961]. Biotin synthase is regarded as a key enzyme of the pathway. Despite of extensive studies the catalytic mechanism of this last step remains enigmatic and all the components involved in the reaction are not known yet. The reaction involves the insertion of a sulfur atom between the C 6 and C 9 of the imidazolidone ring of dethiobiotin and requires S-adenosyl-methionine (AdoMet) and a physiological reduction system to assemble the thiophene ring of biotin [PMID 0009501126]. During the reaction a radical species is generated by the reductive cleavage of AdoMet to introduce sulfur into dethiobiotin [PMID 11322938, 12714594]. The source of the sulfur in plants is not yet established but it has been proposed that biotin synthase itself may act as immediate sulfur donor hence proposing that biotin synthase is a reactant as well as a catalyst [PMID 9920791]. However, the biotin synthase activity could be clearly demonstrated in Arabidopsis utilizing the synthase and accessory proteins from E. coli [PMID 11706201]. It has been shown that mitochondrial components are necessary for the function of the enzyme, acting similar to the flavodoxin reduction system found in E. coli. The mitochondrial components identified were adrenodoxin, adrenodoxin reductase and cystein desulfurase (Nfs1) which proved to be essential for the plant biotin synthase reaction and accommodates the cellular location of the enzyme [PMID 12714594]. While the plant pathway is very similar to the bacterial one, a stable intermediate (9-mercaptodethiobiotin) was identified from cell cultures of lavender which differs from the pathway found in bacterial cells [PMID 8223585]. This compound is involved in the last step in biotin biosynthesis. The reaction, catalyzed by biotin synthase, is very complex and not yet fully understood. Furthermore, biotin synthase is the only enzyme of the pathway which has been investigated in plants on the molecular level [PMID 8680961, 9428635, 11706201, 12714594]. The enzyme catalyzing the first committed step of the biotin biosynthesis, i.e. 8-amino-7-oxononanoate synthase (AtbioF) is localised in the cytosol and not in the mitochondrium as is the last enzyme of the pathway biotin synthase. That strongly indicates that this pathway is compartimentalized which is also in contrast to the bacterial variant [PMID 16299174]. This complex spatial organization of biotin metabolism is comparable to the tetrahydrofolate biosynthesis (tetrahydrofolate biosynthesis II), another vitamin synthesized only by plants and microorganisms.

Reactions in order:
1. S-adenosyl-L-methionine + (8S)-8-amino-7-oxononanoate <=> S-adenosyl-4-methylsulfanyl-2-oxobutanoate + (7R,8S)-diaminononanoate (EC 2.6.1.62; DAPASYN-RXN)
   enzyme: 7,8-diaminopelargonic acid synthase, encoded by TP57577_TGAC_V2_GENE5323
2. (7R,8S)-diaminononanoate + CO2 + ATP => dethiobiotin + phosphate + ADP + 3 H+ (EC 6.3.3.3; DETHIOBIOTIN-SYN-RXN)
   enzyme: dethiobiotin synthetase, encoded by TP57577_TGAC_V2_GENE5323
3. 2 S-adenosyl-L-methionine + a sulfurated [sulfur carrier] + dethiobiotin + 2 reduced [2Fe-2S] ferredoxin => an unsulfurated [sulfur carrier] + biotin + 2 5'-deoxyadenosine + 2 L-methionine + 2 oxidized [2Fe-2S] ferredoxin (EC 2.8.1.6; 2.8.1.6-RXN)
   enzyme: biotin synthase, encoded by TP57577_TGAC_V2_GENE13757, TP57577_TGAC_V2_GENE8739, TP57577_TGAC_V2_GENE28859, TP57577_TGAC_V2_GENE23489

Genes (5): TP57577_TGAC_V2_GENE5323, TP57577_TGAC_V2_GENE13757, TP57577_TGAC_V2_GENE8739, TP57577_TGAC_V2_GENE28859, TP57577_TGAC_V2_GENE23489
